Fatty acid biosynthesis in Rhizocola hellebori

Class: Lipid metabolism. Proteins placed by automatic annotation (unreviewed entries).

Member: beta-ketoacyl-[acyl-carrier-protein] synthase III (EC 2.3.1.180). Genes: fabH4 (Rhe02_62050, A0A8J3QEG1)
  malonyl-[ACP] + acetyl-CoA + H(+) = 3-oxobutanoyl-[ACP] + CO2 + CoA [RHEA:12080]
Member: beta-ketoacyl-[acyl-carrier-protein] synthase I (EC 2.3.1.41); beta-ketoacyl-[acyl-carrier-protein] synthase II (EC 2.3.1.179). Genes: fabF_1 (Rhe02_62070, A0A8J3VJ04)
  a fatty acyl-[ACP] + malonyl-[ACP] + H(+) = a 3-oxoacyl-[ACP] + holo-[ACP] + CO2 [RHEA:22836]
  (9Z)-hexadecenoyl-[ACP] + malonyl-[ACP] + H(+) = 3-oxo-(11Z)-octadecenoyl-[ACP] + holo-[ACP] + CO2 [RHEA:55040]
Other members. Genes: accB (Rhe02_76420, A0A8J3QH19), acpP_1 (Rhe02_62060, A0A8J3VI68)
